Organism: Mycoplana azooxidifex. Proteins placed by automatic annotation (unreviewed entries).

Sub-pathway: D-ribose 5-phosphate from beta-D-ribopyranose
Step 2 of 2: ribokinase (EC 2.7.1.15). Genes: rbsK (GGQ64_001582, A0A7W6DAW6), rbsK (GGQ64_005146, A0A7W6DC94)
  D-ribose + ATP = D-ribose 5-phosphate + ADP + H(+) [RHEA:13697]

Pathway: D-ribose degradation (carbohydrate metabolism) in Mycoplana azooxidifex.
